Naphthalene degradation - Paenibacillus sabinae
KEGG pathway psab00626
Organism: Paenibacillus sabinae (Prokaryotes > Bacteria > Bacilli > Paenibacillus)
Genes are placed on KEGG's reference pathway by orthology. The organism may not use every step.
Class: Metabolism > Xenobiotics biodegradation and metabolism

[Reactions]
1-Hydroxymethylnaphthalene => 1-Naphthaldehyde. 1-Hydroxymethylnaphthalene + NAD+ <=> 1-Naphthaldehyde + NADH + H+ (R06917, EC 1.1.1.1). Catalysed by S-(hydroxymethyl)glutathione dehydrogenase / alcohol dehydrogenase: PSAB_05550; acetaldehyde dehydrogenase / alcohol dehydrogenase: PSAB_16830; alcohol dehydrogenase: PSAB_11665.
(2-Naphthyl)methanol => 2-Naphthaldehyde. (2-Naphthyl)methanol + NAD+ <=> 2-Naphthaldehyde + NADH + H+ (R06927, EC 1.1.1.1). Catalysed by S-(hydroxymethyl)glutathione dehydrogenase / alcohol dehydrogenase: PSAB_05550; acetaldehyde dehydrogenase / alcohol dehydrogenase: PSAB_16830; alcohol dehydrogenase: PSAB_11665.
